Organism: Glycine max
Source: MapMan bin assignment (MapMan store resource 533)

Genes assigned to this bin (4):
GR, LOC100783766, LOC100810005, LOC100810846

MapMan bin: Redox homeostasis > ascorbate-based redox regulation > glutathione reductase (GR)
Identifier: 10.5.6
Parent bin: Redox homeostasis > ascorbate-based redox regulation
